# Non-homologous end-joining - Mycolicibacterium phlei
KEGG pathway mphl03450
Organism: Mycolicibacterium phlei (Prokaryotes > Bacteria > Actinomycetota > Mycolicibacterium)
Genes are placed on KEGG's reference pathway by orthology. The organism may not use every step.
Only part of this genome's gene assignments is listed here.
Class: Genetic Information Processing > Replication and repair

[Genes]
- ykoV (MPHLCCUG_00882): DNA end-binding protein Ku [K10979]
